Siroheme biosynthesis in Pseudomonas reidholzensis

Class: Porphyrin-containing compound metabolism. Proteins placed by automatic annotation (unreviewed entries).

Sub-pathway: precorrin-2 from uroporphyrinogen III
Step 1 of 1: uroporphyrinogen-III C-methyltransferase (EC 2.1.1.107); sirohydrochlorin ferrochelatase (EC 4.99.1.4); precorrin-2 dehydrogenase (EC 1.3.1.76). Genes: cysG (CCOS865_02065, A0A383RSE3)
  uroporphyrinogen III + 2 S-adenosyl-L-methionine = precorrin-2 + 2 S-adenosyl-L-homocysteine + H(+) [RHEA:32459]
  siroheme + 2 H(+) = sirohydrochlorin + Fe(2+) [RHEA:24360]
  precorrin-2 + NAD(+) = sirohydrochlorin + NADH + 2 H(+) [RHEA:15613]

Not placed at a step:
Other members. Genes: cobA (CCOS865_01051, A0A383RP64)
